Organism: Candidatus Synechococcus spongiarum. Proteins placed by automatic annotation (unreviewed entries).

Sub-pathway: phenylpyruvate from prephenate
Step 1 of 1: prephenate dehydratase (EC 4.2.1.51). Genes: pheA (FLM9_1110, A0A171DH28)
  prephenate + H(+) = 3-phenylpyruvate + CO2 + H2O [RHEA:21648]

Pathway: L-phenylalanine biosynthesis (amino-acid biosynthesis) in Candidatus Synechococcus spongiarum.
